L-phenylalanine biosynthesis in Flavobacterium seoulense

Class: Amino-acid biosynthesis. Proteins placed by automatic annotation (unreviewed entries).

Sub-pathway: phenylpyruvate from prephenate
Step 1 of 1: prephenate dehydratase (EC 4.2.1.51). Genes: FEM21_26270 (A0A066WJQ8)
  prephenate + H(+) = 3-phenylpyruvate + CO2 + H2O [RHEA:21648]
